473414 targets
Arabidopsis lyrata, PlantRegMap

Method: promoter scan with the factor's binding motif, no further support

Genes with the motif in their promoter (302):
312421, 313252, 317819, 319239, 319286, 320670, 321223, 323370, 324140, 324615, 324953, 328473, 329070, 329301, 332471, 332502, 333518, 333551, 334275, 336728, 337406, 340917, 341414, 343046, 343665,
344902, 345804, 346954, 347627, 348183, 349542, 350386, 351970, 352174, 353031, 353659, 354766, 355743, 357202, 358854, 470180, 470259, 470318, 470513, 470811, 471418, 471592, 471686, 471841, 471855,
472057, 472482, 472563, 472583, 472667, 472719, 472907, 473330, 473550, 473553, 473719, 474355, 474402, 474805, 474857, 474973, 475037, 475045, 475145, 475290, 475779, 475824, 475982, 476091, 476431,
476609, 476691, 477305, 477513, 477682, 477859, 478060, 478212, 479255, 479466, 479543, 479613, 479818, 479869, 479878, 479940, 480000, 480399, 480434, 480545, 480566, 480745, 480776, 480869, 481281,
481562, 481807, 481983, 482092, 482410, 482472, 482753, 483142, 483471, 484366, 485139, 485405, 485406, 485868, 486239, 486757, 487274, 487579, 488790, 488900, 488935, 489806, 490295, 491569, 491757,
491758, 492399, 492568, 492573, 492902, 492918, 493129, 493534, 493757, 493849, 494063, 494100, 494260, 494638, 495315, 495637, 495680, 495754, 495912, 496441, 496456, 496807, 496878, 887505, 887678,
888459, 888855, 890866, 891008, 891418, 892731, 893810, 893977, 894396, 894445, 894498, 895033, 895098, 896203, 896698, 896759, 897335, 897477, 897888, 899746, 899762, 900103, 900165, 900244, 900293,
900344, 900790, 902246, 902389, 905062, 907129, 907495, 907577, 908165, 908168, 909064, 909279, 909597, 909638, 910535, 911831, 912257, 912851, 912936, 912939, 913121, 913416, 913569, 914090, 915045,
915047, 915339, 916025, 916277, 916283, 917002, 918741, 918742, 919410, 920054, 921905, 922321, 922470, 922564, 922740, 923072, 923188, 923516, 923649, 923932, 924089, 924092, 924298, 925156, 925257,
925489, 925639, 925727, 925999, 926394, 926644, 926923, 927449, 927452, 927710, 927748, 928035, 928282, 929032, 929131, 929147, 929717, 929852, 929940, 929946, 930434, 930609, 931111, 931350, 932838,
932919, 933034, 933778, 934057, 934409, 934625, 934866, 935227, 935990, 936481, 937115, 937207, 937299, 937481, 938126, 938186, 938476, 939248, 939265, 939319, 939868, 939886, 940033, 940419, 941423,
941694, 942312, 943019, 943056, 943798, 944801, 944809, 945084, 945307, 945476, 947026, 947541, 947587, 947844, 948060, 949525, 949567, 950061, 950084, 950449, 950506, 951273, 951337, 951735, 951844,
952006, 952044
